Pathway: Histidine metabolism - Mucilaginibacter sabulilitoris
KEGG pathway msab00340
Organism: Mucilaginibacter sabulilitoris (Prokaryotes > Bacteria > Bacteroidota > Mucilaginibacter)
The steps and any description are KEGG's general ones. This genome's genes are matched to them by orthology.
Class: Metabolism > Amino acid metabolism

Histidine degradation, histidine => N-formiminoglutamate => glutamate (module M00045, complete in this genome)
(1) L-Histidine => Urocanate. L-Histidine <=> Urocanate + Ammonia (R01168, EC 4.3.1.3). Catalysed by histidine ammonia-lyase: SNE25_29200.
(2) Urocanate => 4-Imidazolone-5-propanoate. 4-Imidazolone-5-propanoate <=> Urocanate + H2O (R02914, EC 4.2.1.49). Catalysed by urocanate hydratase: hutU (SNE25_29195).
(3) 4-Imidazolone-5-propanoate => N-Formimino-L-glutamate. 4-Imidazolone-5-propanoate + H2O <=> N-Formimino-L-glutamate (R02288, EC 3.5.2.7). Catalysed by imidazolonepropionase: hutI (SNE25_29190).
(4) N-Formimino-L-glutamate => N-Formyl-L-glutamate. Reaction R02286. No gene is listed for this step.
(5) N-Formyl-L-glutamate => L-Glutamate. Reaction R00525. No gene is listed for this step.
* Alternative to steps 4-5: N-Formimino-L-glutamate <=> L-Glutamate. 5-Formiminotetrahydrofolate + L-Glutamate <=> Tetrahydrofolate + N-Formimino-L-glutamate (R02287, EC 2.1.2.5). Catalysed by glutamate formiminotransferase / formiminotetrahydrofolate cyclodeaminase: ftcD (SNE25_29185).

Histidine biosynthesis, PRPP => histidine (module M00026, partly present)
(1) 5-Phospho-alpha-D-ribose 1-diphosphate <=> 1-(5-Phospho-D-ribosyl)-ATP. 1-(5-Phospho-D-ribosyl)-ATP + Diphosphate <=> ATP + 5-Phospho-alpha-D-ribose 1-diphosphate (R01071, EC 2.4.2.17). Catalysed by ATP phosphoribosyltransferase: hisG (SNE25_22760).
(2) 1-(5-Phospho-D-ribosyl)-ATP => Phosphoribosyl-AMP. Reaction R04035. No gene is listed for this step.
(3) Phosphoribosyl-AMP => 5-(5-Phospho-D-ribosylaminoformimino)-1-(5-phosphoribosyl)-imidazole-4-carboxamide. Reaction R04037. No gene is listed for this step.
(4) 5-(5-Phospho-D-ribosylaminoformimino)-1-(5-phosphoribosyl)-imidazole-4-carboxamide <=> N-(5'-Phospho-D-1'-ribulosylformimino)-5-amino-1-(5''-phospho-D-ribosyl)-4-imidazolecarboxamide (R04640, EC 5.3.1.16). Catalysed by phosphoribosylformimino-5-aminoimidazole carboxamide ribotide isomerase: SNE25_22785.
(5) N-(5'-Phospho-D-1'-ribulosylformimino)-5-amino-1-(5''-phospho-D-ribosyl)-4-imidazolecarboxamide => D-erythro-1-(Imidazol-4-yl)glycerol 3-phosphate. N-(5'-Phospho-D-1'-ribulosylformimino)-5-amino-1-(5''-phospho-D-ribosyl)-4-imidazolecarboxamide + L-Glutamine <=> D-erythro-1-(Imidazol-4-yl)glycerol 3-phosphate + 1-(5'-Phosphoribosyl)-5-amino-4-imidazolecarboxamide + L-Glutamate (R04558, EC 4.3.2.10). Catalysed by imidazole glycerol-phosphate synthase subunit HisF: hisF (SNE25_22790); imidazole glycerol-phosphate synthase subunit HisH: hisH (SNE25_22780).
(6) D-erythro-1-(Imidazol-4-yl)glycerol 3-phosphate => 3-(Imidazol-4-yl)-2-oxopropyl phosphate. D-erythro-1-(Imidazol-4-yl)glycerol 3-phosphate <=> 3-(Imidazol-4-yl)-2-oxopropyl phosphate + H2O (R03457, EC 4.2.1.19). Catalysed by imidazoleglycerol-phosphate dehydratase / histidinol-phosphatase: hisB (SNE25_22775).
(7) 3-(Imidazol-4-yl)-2-oxopropyl phosphate <=> L-Histidinol phosphate. L-Histidinol phosphate + 2-Oxoglutarate <=> 3-(Imidazol-4-yl)-2-oxopropyl phosphate + L-Glutamate (R03243, EC 2.6.1.9). Catalysed by histidinol-phosphate aminotransferase: hisC (SNE25_22770).
(8) L-Histidinol phosphate => L-Histidinol. L-Histidinol phosphate + H2O <=> L-Histidinol + Orthophosphate (R03013, EC 3.1.3.15). Catalysed by imidazoleglycerol-phosphate dehydratase / histidinol-phosphatase: hisB.
(9) L-Histidinol => L-Histidinal. L-Histidinol + NAD+ <=> L-Histidinal + NADH + H+ (R03012, EC 1.1.1.23). Catalysed by histidinol dehydrogenase: hisD (SNE25_22765).
(10) L-Histidinal => L-Histidine. L-Histidinal + H2O + NAD+ <=> L-Histidine + NADH + H+ (R01163, EC 1.1.1.23). Catalysed by histidinol dehydrogenase: hisD.

Further reactions
* L-Histidine => Hercynine. L-Histidine + 3 S-Adenosyl-L-methionine + H+ <=> Hercynine + 3 S-Adenosyl-L-homocysteine (R01169, EC 2.1.1.44). Catalysed by L-histidine Nalpha-methyltransferase: SNE25_01075, egtD (SNE25_04555), SNE25_15550, SNE25_19865.
* N-Methylhistamine => Methylimidazole acetaldehyde. N-Methylhistamine + H2O + Oxygen <=> Methylimidazole acetaldehyde + Ammonia + Hydrogen peroxide (R04674, EC 1.4.3.4). Catalysed by monoamine oxidase: SNE25_14460.

Modules complete in this genome
* Histidine degradation, histidine => N-formiminoglutamate => glutamate (M00045)
